MapMan bin: Redox homeostasis > thiol-based redox regulation > thioredoxin activities > nucleoredoxin
Species: Amborella trichopoda
Database: MapMan bin assignment (PLAZA 5.0)
Identifier: 10.4.3.8
Parent bin: Redox homeostasis > thiol-based redox regulation > thioredoxin activities

Genes assigned to this bin (3):
- ATR0794G054
- ATR0006G006
- ATR0006G073
